Pathway: Glycerophospholipid metabolism - Carboxydocella thermautotrophica
KEGG pathway cthm00564
Organism: Carboxydocella thermautotrophica (Prokaryotes > Bacteria > Clostridia > Carboxydocella)
The steps and any description are KEGG's general ones. This genome's genes are matched to them by orthology.
Only part of this genome's gene assignments is listed here.
Class: Metabolism > Lipid metabolism

[Phosphatidylethanolamine (PE) biosynthesis, PA => PS => PE (module M00093, complete in this genome)]
1) Phosphatidate => CDP-diacylglycerol. CTP + Phosphatidate <=> Diphosphate + CDP-diacylglycerol (R01799, EC 2.7.7.41). Catalysed by phosphatidate cytidylyltransferase: CFE_1555.
2) CDP-diacylglycerol => Phosphatidylserine. CDP-diacylglycerol + L-Serine <=> CMP + Phosphatidylserine (R01800, EC 2.7.8.8). Catalysed by CDP-diacylglycerol---serine O-phosphatidyltransferase: CFE_1632.
3) Phosphatidylserine => Phosphatidylethanolamine. Phosphatidylserine <=> Phosphatidylethanolamine + CO2 (R02055, EC 4.1.1.65). Catalysed by phosphatidylserine decarboxylase: CFE_1634.

[Further reactions]
- 1,2-Diacyl-sn-glycerol => Phosphatidate. ATP + 1,2-Diacyl-sn-glycerol <=> ADP + Phosphatidate (R02240, EC 2.7.1.107). Catalysed by diacylglycerol kinase (ATP): CFE_0831.
- sn-Glycerol 3-phosphate <=> Glycerone phosphate. sn-Glycerol 3-phosphate + NAD+ <=> Glycerone phosphate + NADH + H+ (R00842, EC 1.1.1.94). Catalysed by glycerol-3-phosphate dehydrogenase (NAD(P)+): CFE_1232.
- 1-Acyl-sn-glycerol 3-phosphate => Phosphatidate. Phosphatidate + CoA <=> 1-Acyl-sn-glycerol 3-phosphate + Acyl-CoA (R02241, EC 2.3.1.51). Catalysed by 1-acyl-sn-glycerol-3-phosphate acyltransferase: CFE_1214.
- Heptaprenylglycerol => Diacetylheptaprenylglycerol. Heptaprenylglycerol + 2 Acetyl-CoA <=> Diacetylheptaprenylglycerol + 2 CoA (R12701, EC 2.3.1.-). Catalysed by heptaprenylglycerol acetyltransferase: CFE_0543.
- sn-Glycerol 3-phosphate <=> Glycerone phosphate. sn-Glycerol 3-phosphate + NADP+ <=> Glycerone phosphate + NADPH + H+ (R00844, EC 1.1.1.94). Catalysed by glycerol-3-phosphate dehydrogenase (NAD(P)+): CFE_1232.
- sn-Glycerol 3-phosphate => 1-Acyl-sn-glycerol 3-phosphate. Acyl phosphate + sn-Glycerol 3-phosphate <=> 1-Acyl-sn-glycerol 3-phosphate + Orthophosphate (R12241, EC 2.3.1.275). Catalysed by acyl phosphate:glycerol-3-phosphate acyltransferase: CFE_1231.
- CDP-diacylglycerol => Phosphatidylglycerophosphate. CDP-diacylglycerol + sn-Glycerol 3-phosphate <=> CMP + Phosphatidylglycerophosphate (R01801, EC 2.7.8.5). Catalysed by CDP-diacylglycerol---glycerol-3-phosphate 3-phosphatidyltransferase: CFE_1473.
- Phosphatidylglycerophosphate => Phosphatidylglycerol. Phosphatidylglycerophosphate + H2O <=> Phosphatidylglycerol + Orthophosphate (R02029, EC 3.1.3.27). Catalysed by phosphatidylglycerophosphatase: CFE_0208.

[Modules complete in this genome]
- Phosphatidylethanolamine (PE) biosynthesis, PA => PS => PE (M00093)
